A KEGG organism pathway
Organism: Azospira inquinata (Prokaryotes > Bacteria > Betaproteobacteria > Azospira)
Projected from a reference pathway through KEGG orthologs, so not all of it need apply to this organism.
Only part of this genome's gene assignments is listed here.

Genes
* ligA (Azoinq_00250): NAD-dependent DNA ligase LigA [K01972; EC 6.5.1.2]
* dnaB (Azoinq_01880): replicative DNA helicase [K02314; EC 5.6.2.3]
* Azoinq_09400: DNA primase [K02316; EC 2.7.7.101]
* polA (Azoinq_08860): DNA polymerase I [K02335; EC 2.7.7.7]
* dnaE (Azoinq_04975): DNA polymerase III subunit alpha [K02337; EC 2.7.7.7]
* Azoinq_07155: DNA polymerase III subunit beta [K02338; EC 2.7.7.7]
* Azoinq_03230: DNA polymerase III subunit chi [K02339; EC 2.7.7.7]
* Azoinq_09220: DNA polymerase III subunit delta [K02340; EC 2.7.7.7]
* holB (Azoinq_14220): DNA polymerase III subunit delta' [K02341; EC 2.7.7.7]
* dnaQ (Azoinq_01120): DNA polymerase III subunit epsilon [K02342; EC 2.7.7.7]
* Azoinq_03990: ethanolamine utilization protein [K02342; EC 2.7.7.7]
* Azoinq_12420: 3'-5' exonuclease [K02342; EC 2.7.7.7]
* dnaX (Azoinq_02470): DNA polymerase III subunit gamma/tau [K02343; EC 2.7.7.7]
* ssb (Azoinq_03590): single-strand DNA-binding protein [K03111]
* rnhA (Azoinq_01115): ribonuclease HI [K03469; EC 3.1.26.4]
* Azoinq_14110: ribonuclease HI family protein [K03469; EC 3.1.26.4]
* rnhB (Azoinq_00145): ribonuclease HII [K03470; EC 3.1.26.4]

The pathway described above: DNA replication - Azospira inquinata
KEGG pathway aiq03030
Class: Genetic Information Processing > Replication and repair
